# ABC transporters - Denitrobacterium detoxificans
KEGG pathway ddt02010
Organism: Denitrobacterium detoxificans (Prokaryotes > Bacteria > Actinomycetota > Denitrobacterium)
Projected from a reference pathway through KEGG orthologs, so not all of it need apply to this organism.
Class: Environmental Information Processing > Membrane transport

The ATP-binding cassette (ABC) transporters form one of the largest known protein families, and are widespread in bacteria, archaea, and eukaryotes. They couple ATP hydrolysis to active transport of a wide variety of substrates such as ions, sugars, lipids, sterols, peptides, proteins, and drugs. The structure of a prokaryotic ABC transporter usually consists of three components; typically two integral membrane proteins each having six transmembrane segments, two peripheral proteins that bind and hydrolyze ATP, and a periplasmic (or lipoprotein) substrate-binding protein. Many of the genes for the three components form operons as in fact observed in many bacterial and archaeal genomes. On the other hand, in a typical eukaryotic ABC transporter, the membrane spanning protein and the ATP-binding protein are fused, forming a multi-domain protein with the membrane-spanning domain (MSD) and the nucleotide-binding domain (NBD).

## Interactions and regulation (reference wiring, genes placed by orthology)
Lipopolysaccharide is linked to AAY81_04475 [wzt] (relation type not given).
Teichoic acid is linked to the complex of AAY81_02960 [tagH] + AAY81_02955 [tagG] (relation type not given).
Molybdate is linked to the complex of AAY81_08095 [modC]/AAY81_02235 [modC] + AAY81_08090 [modB]/AAY81_02230 [modB] + AAY81_08085 [modA]/AAY81_02225 [modA] (relation type not given).
S-Methyl-L-cysteine is linked to the complex of AAY81_00540 [yxeN] + AAY81_00545 [yxeM] (relation type not given).
Heme is linked to the complex of AAY81_02905 [ccmA] + AAY81_02910 [ccmB] + AAY81_02915 [ccmC] (relation type not given).
Melibiose/Raffinose/Isomaltotriose is linked to AAY81_09840 [msmE] (relation type not given).
D-Methionine is linked to the complex of AAY81_09215 [metN]/AAY81_07050 [metN] + AAY81_09210 [metI]/AAY81_07055 [metI] + AAY81_09220 [metQ] (relation type not given).
Zinc cation is linked to the complex of AAY81_09385 [znuC] + AAY81_09380 [znuB] + AAY81_09390 [znuA] (relation type not given).
Biotin is linked to AAY81_01505 [bioY] (relation type not given).
Biotin is linked to the complex of AAY81_03845 [ecfT] group (AAY81_03845 [ecfT], AAY81_07375 [ecfT], AAY81_01130 [ecfT], AAY81_02715 [ecfT]) + AAY81_01140 [ecfA1] + AAY81_01505 [bioY] + AAY81_01135 [ecfA2] (relation type not given).

## Genes
AAY81_08085: molybdate ABC transporter substrate-binding protein [K02020]
AAY81_02225: molybdenum ABC transporter substrate-binding protein [K02020]
AAY81_08090: NifC-like protein [K02018]
AAY81_02230: molybdate ABC transporter permease [K02018]
AAY81_08095: sulfate transporter [K02017; EC 7.3.2.5]
AAY81_02235: ABC transporter [K02017; EC 7.3.2.5]
AAY81_09840: hypothetical protein [K10117]
AAY81_00545: hypothetical protein [K16961]
AAY81_00540: ABC transporter permease [K16962]
AAY81_09220: metal ABC transporter substrate-binding protein [K02073]
AAY81_09210: metal ABC transporter permease [K02072]
AAY81_07055: ABC transporter permease [K02072]
AAY81_09215: ABC transporter [K02071]
AAY81_07050: methionine ABC transporter ATP-binding protein [K02071]
AAY81_09390: ABC transporter substrate-binding protein [K09815]
AAY81_09380: ABC transporter [K09816]
AAY81_09385: ABC transporter [K09817; EC 7.2.2.20]
AAY81_01505: biotin biosynthesis protein BioY [K03523]
AAY81_03845: hypothetical protein [K16785]
AAY81_07375: cobalt ABC transporter [K16785]
AAY81_01130: cobalt ABC transporter [K16785]
AAY81_02715: hypothetical protein [K16785]
AAY81_01140: cobalt ABC transporter ATP-binding protein [K16786; EC 7.-.-.-]
AAY81_01135: ABC transporter [K16787; EC 7.-.-.-]
AAY81_04475: teichoic acid ABC transporter ATP-binding protein [K09691; EC 7.5.2.14]
AAY81_02955: ABC transporter [K09692]
AAY81_02960: teichoic acid ABC transporter ATP-binding protein [K09693; EC 7.5.2.4]
AAY81_02915: cytochrome C assembly protein [K02195]
AAY81_02910: cytochrome C biogenesis protein CcmB [K02194]
AAY81_02905: ABC transporter [K02193; EC 7.6.2.5]
AAY81_04160: cell division protein [K09811]
AAY81_04155: cell division protein FtsE [K09812]
AAY81_03860: multidrug ABC transporter permease [K14698; EC 7.-.-.-]
AAY81_03865: multidrug ABC transporter ATP-binding protein [K14699; EC 7.-.-.-]
AAY81_04795: hypothetical protein [K18887]
AAY81_04800: multidrug ABC transporter ATP-binding protein [K18888]
